One subsystem of Chlorella Ohadii GEM (fayazsoleymani/c_ohadii_GEM), a genome-scale metabolic model of Chlorella ohadii: 10 reactions and 14 genes.
The model file names no subsystems; reactions are grouped by the subsystem or pathway that their identifiers have in BiGG, VMH, KEGG or MetaCyc, so a group may be only a fragment of its pathway.

1. D-glycerate 3-kinase, EC 2.7.1.31
   ATP [chloroplast] + (R)-glycerate [chloroplast] + 8.56573e-05 prot_KAI7845624.1 [0] => H+ [chloroplast] + ADP [chloroplast] + 3-phospho-D-glycerate [chloroplast]
   Genes: KAI7844309.1

2. glycolate oxidase, EC 1.1.3.15
   oxygen [thylakoidPlastid] + glycolate [thylakoidPlastid] + 1.39844e-05 prot_KAI7838506.1 [0] => glyoxylate [thylakoidPlastid] + hydrogen peroxide [thylakoidPlastid]
   Genes: KAI7837439.1

3. ribulose bisphosphate oxygenase
   D-ribulose-1,5-bisphosphate [chloroplast] + oxygen [chloroplast] + 8.38742e-06 prot_KAI7844182.1 [0] => 2-phosphoglycolate [chloroplast] + 2 H+ [chloroplast] + 3-phospho-D-glycerate [chloroplast]
   Genes: KAI7837191.1

4. phosphoglycolate phosphatase;2-phosphoglycerate phosphatase, EC 3.1.3.18
   2-phosphoglycolate [chloroplast] + H2O [chloroplast] => pmet_GPH-RXN [0]
   Genes: KAI7841124.1 or KAI7844167.1

5. glycine transaminase;glyoxylate aminotransferase, EC 2.6.1.4
   2-oxoglutarate [thylakoidPlastid] + Glycine [thylakoidPlastid] => pmet_GLYCINE-AMINOTRANSFERASE-RXN [0]
   Genes: KAI7845708.1 and KAI7845835.1 Closed in the default model.

6. serine hydroxymethyltransferase;5,10-methylenetetrahydrofolate:glycine hydroxymethyltransferase_cytoplasm
   L-serine + THF-GLU-N => glycine + METHYLENE-THF-GLU-N + H2O  (cytoplasm)
   Genes: KAI7844416.1 or KAI7836287.1 Closed in the default model.

7. glycine decarboxylase;glycine cleavage complex;gcv system, EC 1.4.1.27
   METHYLENE-THF-GLU-N + ammonium + CO2 + NADH => THF-GLU-N + glycine + NAD+  (mitochondrion)
   Genes: (KAI7835395.1 and KAI7843212.1 and KAI7843213.1) or KAI7846106.1

8. serine hydroxymethyltransferase;5,10-methylenetetrahydrofolate:glycine hydroxymethyltransferase, EC 2.1.2.1
   glycine + H2O + METHYLENE-THF-GLU-N => THF-GLU-N + L-serine  (mitochondrion)
   Genes: KAI7844416.1 or (KAI7836287.1 and KAI7846072.1)

9. serine hydroxymethyltransferase;5,10-methylenetetrahydrofolate:glycine hydroxymethyltransferase
   THF-GLU-N + L-serine => glycine + H2O + METHYLENE-THF-GLU-N  (mitochondrion)
   Genes: KAI7844416.1 or (KAI7836287.1 and KAI7846072.1) Closed in the default model.

10. L-serine:glyoxylate aminotransferase
   glycine [mitochondrion] + Hydroxypyruvate [mitochondrion] + 2.30779e-05 prot_KAI7839602.1 [0] => L-serine [mitochondrion] + glyoxylate [mitochondrion]
   Genes: KAI7845835.1 Closed in the default model.

Genes: KAI7841124.1, KAI7844167.1, KAI7844309.1, KAI7837439.1, KAI7837191.1, KAI7835395.1, KAI7843212.1, KAI7843213.1, KAI7846106.1, KAI7844416.1, KAI7836287.1, KAI7846072.1, KAI7845708.1, KAI7845835.1

Subsystem: photorespiration